Pathway: Ascorbate and aldarate metabolism - Methylogaea oryzae
KEGG pathway moz00053
Organism: Methylogaea oryzae (Prokaryotes > Bacteria > other Gammaproteobacteria > Methylogaea)
Projected from a reference pathway through KEGG orthologs, so not all of it need apply to this organism.
Only part of this genome's gene assignments is listed here.
Class: Metabolism > Carbohydrate metabolism

UDP-GlcA/GalA biosynthesis, UDP-Glc => UDP-GlcA => UDP-GalA (module M00999, complete in this genome)
Step 1: UDP-glucose => UDP-glucuronate. UDP-glucose + H2O + 2 NAD+ <=> UDP-glucuronate + 2 NADH + 2 H+ (R00286, EC 1.1.1.22). Catalysed by UDPglucose 6-dehydrogenase: MoryE10_25700.
Step 2: UDP-glucuronate <=> UDP-D-galacturonate (R01385, EC 5.1.3.6). Catalysed by UDP-glucuronate 4-epimerase: uge (MoryE10_14560).

Modules complete in this genome
  UDP-GlcA/GalA biosynthesis, UDP-Glc => UDP-GlcA => UDP-GalA (M00999)
